Gluconeogenesis in Microbacterium protaetiae

Class: Carbohydrate biosynthesis. Proteins placed by automatic annotation (unreviewed entries).

Member: phosphoenolpyruvate carboxykinase (GTP) (EC 4.1.1.32). Genes: pckG (ET475_01875, A0A4P6EFI7)
  oxaloacetate + GTP = phosphoenolpyruvate + GDP + CO2 [RHEA:10388]
Member: fructose-bisphosphatase (EC 3.1.3.11). Genes: glpX (ET475_13785, A0A4P6EH77)
  beta-D-fructose 1,6-bisphosphate + H2O = beta-D-fructose 6-phosphate + phosphate [RHEA:11064]
Member: pyruvate, water dikinase (EC 2.7.9.2). Genes: ET475_04455 (A0A4P6EB20)
  pyruvate + ATP + H2O = phosphoenolpyruvate + AMP + phosphate + 2 H(+) [RHEA:11364]
Member: glucose-6-phosphate isomerase (EC 5.3.1.9). Genes: pgi (ET475_10420, A0A4P6EGR2)
  alpha-D-glucose 6-phosphate = beta-D-fructose 6-phosphate [RHEA:11816]
Member: triose-phosphate isomerase (EC 5.3.1.1). Genes: ET475_09055 (A0A4P6EFE1), tpiA (ET475_17265, A0A4V0YDQ6)
  D-glyceraldehyde 3-phosphate = dihydroxyacetone phosphate [RHEA:18585]
Member: pyruvate carboxylase (EC 6.4.1.1). Genes: ET475_17625 (A0A4P6EU91)
  hydrogencarbonate + pyruvate + ATP = oxaloacetate + ADP + phosphate + H(+) [RHEA:20844]
